UMP biosynthesis via de novo pathway in Corynebacterium pollutisoli

Class: Pyrimidine metabolism. Proteins placed by automatic annotation (unreviewed entries).

Sub-pathway: (S)-dihydroorotate from bicarbonate
Step 1 of 3: carbamoyl-phosphate synthase (glutamine-hydrolyzing) (EC 6.3.5.5); glutaminase (EC 3.5.1.2). Genes: carA (SAMN06295981_2322, A0A1X7K8I3)
  hydrogencarbonate + L-glutamine + 2 ATP + H2O = carbamoyl phosphate + L-glutamate + 2 ADP + phosphate + 2 H(+) [RHEA:18633]
  L-glutamine + H2O = L-glutamate + NH4(+) [RHEA:15889]
Step 1 of 3: carbamoyl-phosphate synthase (glutamine-hydrolyzing) (EC 6.3.5.5); carbamoyl-phosphate synthase (ammonia) (EC 6.3.4.16). Genes: carB (SAMN06295981_2323, A0A1X7K8F6)
  hydrogencarbonate + L-glutamine + 2 ATP + H2O = carbamoyl phosphate + L-glutamate + 2 ADP + phosphate + 2 H(+) [RHEA:18633]
  hydrogencarbonate + NH4(+) + 2 ATP = carbamoyl phosphate + 2 ADP + phosphate + 2 H(+) [RHEA:18029]
Step 2 of 3: aspartate carbamoyltransferase (EC 2.1.3.2). Genes: pyrB (SAMN06295981_2320, A0A1X7K8H3)
  carbamoyl phosphate + L-aspartate = N-carbamoyl-L-aspartate + phosphate + H(+) [RHEA:20013]
Step 3 of 3: dihydroorotase (EC 3.5.2.3). Genes: pyrC (SAMN06295981_2321, A0A1X7K7M0)
  (S)-dihydroorotate + H2O = N-carbamoyl-L-aspartate + H(+) [RHEA:24296]

Sub-pathway: orotate from (S)-dihydroorotate (quinone route)
Step 1 of 1: dihydroorotate dehydrogenase (quinone) (EC 1.3.5.2). Genes: pyrD (SAMN06295981_1853, A0A1X7JS67)
  (S)-dihydroorotate + a quinone = orotate + a quinol [RHEA:30187]

Sub-pathway: UMP from orotate
Step 1 of 2: orotate phosphoribosyltransferase (EC 2.4.2.10). Genes: pyrE (SAMN06295981_1149, A0A1X7J1P5)
  orotidine 5'-phosphate + diphosphate = orotate + 5-phospho-alpha-D-ribose 1-diphosphate [RHEA:10380]
Step 2 of 2: orotidine-5'-phosphate decarboxylase (EC 4.1.1.23). Genes: pyrF (SAMN06295981_2324, A0A1X7K7Z6)
  orotidine 5'-phosphate + H(+) = UMP + CO2 [RHEA:11596]
